Purine synthesis in Enterococcus faecalis ERR2221341
Subsystem of AGORA2 Enterococcus faecalis ERR2221341, a genome-scale metabolic model of Enterococcus faecalis ERR2221341, version 2.01. It holds 11 reactions and 13 genes.

1. adenylsuccinate lyase, EC 4.3.2.2
   N6-(1,2-Dicarboxyethyl)-AMP ⇌ AMP + Fumarate  (cytosol)
   Genes: ERR2221341.contigs.RAST.CDS.1666

2. adenylosuccinate lyase, EC 4.3.2.2
   (S)-2-[5-Amino-1-(5-phospho-D-ribosyl)imidazole-4-carboxamido]succinate ⇌ 5-Amino-1-(5-Phospho-D-ribosyl)imidazole-4-carboxamide + Fumarate  (cytosol)
   Genes: ERR2221341.contigs.RAST.CDS.1666

3. Phosphoribosylaminoimidazolecarboxamide Formyltransferase, EC 2.1.2.3
   10-Formyltetrahydrofolate + 5-Amino-1-(5-Phospho-D-ribosyl)imidazole-4-carboxamide ⇌ 5-Formamido-1-(5-phospho-D-ribosyl)imidazole-4-carboxamide + 5,6,7,8-Tetrahydrofolate  (cytosol)
   Genes: ERR2221341.contigs.RAST.CDS.2352 and ERR2221341.contigs.RAST.CDS.2352

4. IMP Cyclohydrolase, EC 2.1.2.3, 3.5.4.10
   H2O + IMP ⇌ 5-Formamido-1-(5-phospho-D-ribosyl)imidazole-4-carboxamide  (cytosol)
   Genes: ERR2221341.contigs.RAST.CDS.2352 and ERR2221341.contigs.RAST.CDS.2352

5. Glutamine Phosphoribosyldiphosphate Amidotransferase, EC 2.4.2.14
   L-glutamine + H2O + 5-Phospho-alpha-D-ribose 1-diphosphate → L-glutamate + Diphosphate + 5-Phospho-beta-D-ribosylamine  (cytosol)
   Genes: ERR2221341.contigs.RAST.CDS.2355

6. phosphoribosylglycinamide synthetase, EC 6.3.4.13
   ATP + Glycine + 5-Phospho-beta-D-ribosylamine → ADP + N1-(5-Phospho-D-ribosyl)glycinamide + H+ + phosphate  (cytosol)
   Genes: ERR2221341.contigs.RAST.CDS.2351

7. phosphoribosylglycinamide formyltransferase, irreversible, EC 2.1.2.2
   10-Formyltetrahydrofolate + N1-(5-Phospho-D-ribosyl)glycinamide → N2-Formyl-N1-(5-phospho-D-ribosyl)glycinamide + H+ + 5,6,7,8-Tetrahydrofolate  (cytosol)
   Genes: ERR2221341.contigs.RAST.CDS.2353

8. Phosphoribosylformylglycinamidine Synthase, EC 6.3.5.3
   ATP + N2-Formyl-N1-(5-phospho-D-ribosyl)glycinamide + L-glutamine + H2O → ADP + 2-(Formamido)-N1-(5-phospho-D-ribosyl)acetamidine + L-glutamate + H+ + phosphate  (cytosol)
   Genes: ERR2221341.contigs.RAST.CDS.2357 and ERR2221341.contigs.RAST.CDS.2356 and ERR2221341.contigs.RAST.CDS.2358

9. phosphoribosylaminoimidazole synthase, EC 6.3.3.1
   ATP + 2-(Formamido)-N1-(5-phospho-D-ribosyl)acetamidine → ADP + 5-amino-1-(5-phospho-D-ribosyl)imidazole + 2 H+ + phosphate  (cytosol)
   Genes: ERR2221341.contigs.RAST.CDS.2354

10. Phosphoribosylaminoimidazole carboxylase, EC 4.1.1.21
   5-amino-1-(5-phospho-D-ribosyl)imidazole + ATP + Bicarbonate → 5-amino-1-(5-phospho-D-ribosyl)imidazole-4-carboxylate + ADP + H+ + phosphate  (cytosol)
   Genes: (ERR2221341.contigs.RAST.CDS.2360 or ERR2221341.contigs.RAST.CDS.1665) and ERR2221341.contigs.RAST.CDS.2361

11. phosphoribosylaminoimidazolesuccinocarboxamide synthase, EC 6.3.2.6
   5-amino-1-(5-phospho-D-ribosyl)imidazole-4-carboxylate + L-aspartate + ATP → (S)-2-[5-Amino-1-(5-phospho-D-ribosyl)imidazole-4-carboxamido]succinate + ADP + H+ + phosphate  (cytosol)
   Genes: ERR2221341.contigs.RAST.CDS.2359